Clusters of the STRING functional association network
Organism: Roseburia intestinalis
Each line gives the genes, then the name.

cheV, flgG_1, flgG_2, flgB, flgC, fliE, CUN19355.1, fliG, CUN19389.1, yscN, fliJ, CUN19432.1, CUN19448.1, CUN19461.1, flgE, motA, CUN19537.1, fliM, fliN, CUN19601.1, fliP, fliQ, fliR, flhB_2, flhA, flhF, ylxH, CUN19706.1, sigD, fliS, CUN28785.1, yvyC, flgL, flgK_1, flgK_2, CUN28832.1, flgM -> Flagellar assembly, and Bacterial-type flagellum organization
cheV, flgG_1, flgG_2, flgB, flgC, fliE, CUN19355.1, fliG, CUN19389.1, yscN, fliJ, CUN19432.1, CUN19448.1, CUN19461.1, flgE, motA, CUN19537.1, fliM, fliN, CUN19601.1, fliP, fliQ, fliR, flhB_2, flhA, flhF, ylxH, CUN19706.1, sigD -> Flagellar assembly, and Bacterial-type flagellum organization
flgG_1, flgG_2, flgB, flgC, fliE, CUN19355.1, fliG, CUN19389.1, yscN, fliJ, CUN19432.1, CUN19448.1, CUN19461.1, flgE, fliM, fliN, CUN19601.1, fliP, fliQ, fliR, flhB_2, flhA -> Flagellar assembly, and FlhB HrpN YscU SpaS Family
flgB, flgC, fliE, CUN19355.1, fliG, CUN19389.1, yscN, fliJ, CUN19448.1, CUN19461.1, flgE, fliM, fliN -> Cytoskeletal motor activity, and Flagella basal body rod protein
flgB, flgC, fliE, CUN19355.1, fliG, flgE -> Bacterial-type flagellum basal body
fliP, fliQ, fliR, flhB_2, flhA -> Bacterial flagellum protein export, and Bacterial flagellum
flgL, flgK_1, flgK_2, CUN28832.1, flgM -> Flagellar hook-associated protein 1, and Sigma factor antagonist activity
hag_1, CUM89516.1, CUN28717.1, csrA, fliW -> mRNA 5-UTR binding, and Flagellin, C-terminal domain
atpC_1, atpD_1, atpG_1, atpA_1, atpH_1, atpF_1, atpE_1, atpB_1, atpB_2, atpE_2, atpF_2, atpH_2, atpA_2, atpG_2, atpD_2, atpC_2 -> ATP synthesis
cheW_1, tap_1, cheR, mcp4_1, cheY_1, mcpC_1, mcp4_4, mcp4_5, mcpC_2, mcp4_7, trg, mcpB_2, cheY_3, cheB, cheA, cheW_2, cheC, cheD, mcpC_3, mcp3_1, mcp4_9, tap_5, mcp4_10, mcp3_2, tar_2, CUN32070.1 -> Bacterial chemotaxis
cheW_1, tap_1, cheR, mcp4_1, cheY_1, mcp4_5, mcpC_2, cheY_3, cheB, cheA, cheW_2, cheC, cheD, mcpC_3, mcp3_1, mcp4_9, mcp4_10, mcp3_2, tar_2 -> Bacterial chemotaxis
cheW_1, tap_1, cheR, cheY_1, mcp4_5, cheY_3, cheB, cheA, cheW_2, cheC, cheD, mcpC_3, mcp4_9, mcp3_2 -> Bacterial chemotaxis
cheR, mcp4_5, cheB, cheA, cheW_2 -> CheW-like domain, and Protein-glutamine glutaminase activity
atpC_1, atpD_1, atpG_1, atpA_1, atpH_1, atpB_1 -> CF(1)
cheY_1, cheY_3, cheC, cheD, mcpC_3 -> Mixed, incl. CheC-like family, and Protein-glutamine glutaminase activity
gmr_1, yfiN_1, rpfG_1, pleD, rpfG_2, phoP_1, cph2_1, ydaM, arcB_1, ycdT_2, cph2_2, CUM96231.1, cph2_3, rpfG_3, cph2_4, cph2_5, luxQ, yfiN_2, rpfG_4, rpfG_5, rpfG_6, cph2_6, cph2_7, dosP, adrA, gmr_3, gmr_4, gmr_5, arcB_2, cph2_8, rpfG_8, cph2_9, gmr_6, CUN26910.1, CUN26917.1, divJ, CUN26992.1, cph2_10, arcB_4, gmr_7, rpfC, barA, rpfG_10, fieF, gmr_8, rpfG_11 -> GGDEF domain, and HD-GYP domain
gmr_1, yfiN_1, rpfG_1, pleD, rpfG_2, phoP_1, cph2_1, ydaM, arcB_1, ycdT_2, cph2_2, CUM96231.1, cph2_3, rpfG_3, cph2_4, cph2_5, luxQ, yfiN_2, rpfG_4, rpfG_5, rpfG_6, cph2_6, cph2_7, dosP, adrA, gmr_3, gmr_4, gmr_5, arcB_2, cph2_8, rpfG_8, cph2_9, gmr_6, CUN26992.1, cph2_10, arcB_4, gmr_7, gmr_8, rpfG_11 -> GGDEF domain, and HD-GYP domain
gmr_1, rpfG_1, pleD, phoP_1, cph2_1, ydaM, arcB_1, ycdT_2, cph2_2, CUM96231.1, cph2_3, rpfG_3, cph2_4, cph2_5, luxQ, yfiN_2, rpfG_4, rpfG_5, rpfG_6, cph2_6, cph2_7, dosP, adrA, gmr_3, gmr_4, gmr_5, arcB_2, cph2_8, cph2_9, gmr_6, CUN26992.1, cph2_10, arcB_4, gmr_8 -> GGDEF domain, and HD-GYP domain
gmr_1, rpfG_1, pleD, phoP_1, cph2_1, ydaM, arcB_1, cph2_2, CUM96231.1, cph2_3, cph2_5, luxQ, yfiN_2, cph2_6, cph2_7, dosP, gmr_3, gmr_4, gmr_5, arcB_2, cph2_8, cph2_9, CUN26992.1, cph2_10, arcB_4, gmr_8 -> Reverse transcriptase/Diguanylate cyclase domain, and Signal transduction histidine kinase-related protein, C-terminal
gmr_1, pleD, phoP_1, cph2_1, ydaM, arcB_1, cph2_3, cph2_5, luxQ, yfiN_2, cph2_6, cph2_7, dosP, gmr_4, arcB_2, cph2_8, CUN26992.1, arcB_4, gmr_8 -> GGDEF domain, and Signal transduction histidine kinase-related protein, C-terminal
phoP_1, cph2_1, cph2_3, cph2_5, luxQ, cph2_6, cph2_7, dosP, gmr_4, arcB_2, CUN26992.1, arcB_4, gmr_8 -> Mixed, incl. EAL domain, and PAS domain
phoP_1, cph2_1, gmr_4, arcB_2, CUN26992.1, arcB_4, gmr_8 -> PAS domain superfamily, and Signal transduction histidine kinase-related protein, C-terminal
rpfG_3, rpfG_4, rpfG_5, adrA, gmr_6 -> HD-GYP domain, and Cache domain
yfiN_1, rpfG_2, rpfG_8, gmr_7, rpfG_11 -> HD-GYP domain, and PAS domain
CUN19552.1, CUN19792.1, CUN19817.1, CUN19826.1, CUN19838.1 -> Mixed, incl. Lytic endotransglycosylase activity, and Chemotaxis
CUM72126.1, CUM75011.1, tar_1, CUM77753.1, sunS_1, rlmI, CUM83678.1, CUM96297.1, sleB_2, fprA, CUN15152.1, CUN28713.1, CUN28722.1, CUN28740.1, CUN28745.1, CUN31096.1, CUN31101.1, CUN31108.1, CUN31113.1, sunS_2, CUN31124.1, kfoC_5, CUN32893.1 -> Mixed, incl. Glycosyl transferases group 1, and Protein glycosylation
CUM72126.1, CUM75011.1, tar_1, CUM77753.1, sunS_1, rlmI, CUM83678.1, CUM96297.1, sleB_2, fprA, CUN15152.1, CUN28713.1, CUN28722.1, CUN28740.1, CUN28745.1, CUN32893.1 -> Mixed, incl. Glycosyl transferases group 1, and Flavodoxin
atpH_2, atpA_2, atpG_2, atpD_2, atpC_2 -> CF(1)
CUM72126.1, CUM77753.1, CUM96297.1, sleB_2, CUN15152.1, CUN28713.1, CUN28722.1, CUN28740.1, CUN28745.1, CUN32893.1 -> Glycosyl transferases group 1, and Cell Wall Hydrolase
CUM72126.1, CUM77753.1, CUN15152.1, CUN28740.1, CUN28745.1 -> Domain of unknown function DUF3880, and Glycosyl transferases group 1
CUN31096.1, CUN31101.1, CUN31108.1, CUN31113.1, sunS_2, CUN31124.1, kfoC_5 -> Mixed, incl. Predicted AAA-ATPase, and Protein glycosylation
thiF, CUN26306.1, iolS_2, CUN26339.1, cqsS, arcB_3, CUN26369.1 -> Mixed, incl. ThiF family, and 4Fe-4S dicluster domain
CUN08862.1, mcp4_6, CUN08898.1, CUN08918.1, CUN08937.1, CUN08962.1, CUN08979.1 -> Mixed, incl. NUDIX hydrolase, and ABC transporter substrate-binding protein PnrA-like
mtaD, CUM83504.1, CUM83519.1, tap_2, CUM83564.1 -> Mixed, incl. Amidohydrolase family, and Vitamin catabolic process
srrA_1, phoR_1, srrA_2, walK, CUM82668.1, yccM_1, tcrA, arlS, CUM82743.1, CUM84533.1, macB_3, graS_1, graR_1, yhhT, phoR_2, phoP_2, phoR_3, srrA_3, phoR_4, phoP_3, CUM99305.1, tcrY, copR, CUM99367.1, CUM99406.1, CUM99418.1, CUM99438.1, CUN03728.1, phoR_5, srrA_4, graR_2, graS_2, macB_4, CUN13850.1, arlR_1, yycG_2, macB_5, CUN14677.1, CUN14714.1, yycG_3, srrA_5, CUN27158.1, macB_12, phoR_7, yycF_3 -> Mixed, incl. Two-component regulatory system, and His Kinase A (phosphoacceptor) domain
srrA_1, phoR_1, srrA_2, walK, CUM82668.1, yccM_1, tcrA, arlS, CUM82743.1, CUM84533.1, macB_3, graS_1, graR_1, yhhT, phoR_2, phoP_2, phoR_3, srrA_3, phoR_4, phoP_3, CUN03728.1, phoR_5, srrA_4, graR_2, graS_2, macB_4, CUN13850.1, arlR_1, yycG_2, macB_5, CUN14677.1, CUN14714.1, yycG_3, srrA_5, CUN27158.1, macB_12, phoR_7, yycF_3 -> Two-component regulatory system, and His Kinase A (phosphoacceptor) domain
srrA_1, phoR_1, srrA_2, walK, CUM82668.1, yccM_1, tcrA, arlS, CUM82743.1, phoR_2, phoP_2, phoR_3, srrA_3, phoR_4, phoP_3, CUN03728.1, phoR_5, srrA_4, arlR_1, yycG_2, macB_5, CUN14677.1, CUN14714.1, yycG_3, srrA_5, CUN27158.1, macB_12, phoR_7, yycF_3 -> Two-component regulatory system, and Signal transduction histidine kinase, dimerisation/phosphoacceptor domain
srrA_1, phoR_1, srrA_2, walK, phoR_2, phoP_2, phoR_3, srrA_3, phoR_4, phoP_3, phoR_5, srrA_4, arlR_1, yycG_2, macB_5, CUN14677.1, CUN14714.1, yycG_3, srrA_5 -> Two-component regulatory system, and Signal transduction histidine kinase, dimerisation/phosphoacceptor domain
srrA_1, phoR_1, srrA_2, walK, phoR_2, phoP_2, phoR_3, srrA_3, phoR_4, phoP_3, phoR_5, srrA_4, yycG_3, srrA_5 -> Two-component regulatory system, and Response to osmotic stress
phoR_2, phoP_2, phoR_3, srrA_3, phoR_4, phoP_3 -> Signal transduction response regulator, C-terminal effector, and Response to osmotic stress
